Organism: Niastella vici. Proteins placed by automatic annotation (unreviewed entries).

Sub-pathway: L-homocysteine from O-succinyl-L-homoserine
Step 1 of 1. Genes: metZ (A3860_04410, A0A1V9FRI0)
  O-succinyl-L-homoserine + hydrogen sulfide = L-homocysteine + succinate [RHEA:27826]

Sub-pathway: L-homoserine from L-aspartate
Step 1 of 3: aspartate kinase (EC 2.7.2.4). Genes: A3860_29410 (A0A1V9FUP3), A3860_28160 (A0A1V9FW95)
  L-aspartate + ATP = 4-phospho-L-aspartate + ADP [RHEA:23776]
Step 1 of 3: aspartate kinase (EC 2.7.2.4); homoserine dehydrogenase (EC 1.1.1.3). Genes: A3860_24185 (A0A1V9FYX6)
  L-aspartate + ATP = 4-phospho-L-aspartate + ADP [RHEA:23776]
  L-homoserine + NAD(+) = L-aspartate 4-semialdehyde + NADH + H(+) [RHEA:15757]
  L-homoserine + NADP(+) = L-aspartate 4-semialdehyde + NADPH + H(+) [RHEA:15761]
Step 2 of 3: aspartate-semialdehyde dehydrogenase (EC 1.2.1.11). Genes: asd (A3860_14455, A0A1V9G5P9)
  L-aspartate 4-semialdehyde + phosphate + NADP(+) = 4-phospho-L-aspartate + NADPH + H(+) [RHEA:24284]
Step 3 of 3: homoserine dehydrogenase (EC 1.1.1.3). Genes: A3860_24205 (A0A1V9FYQ0)
  L-homoserine + NADP(+) = L-aspartate 4-semialdehyde + NADPH + H(+) [RHEA:15761]

Sub-pathway: L-methionine from L-homocysteine (MetE route)
Step 1 of 1: 5-methyltetrahydropteroyltriglutamate--homocysteine S-methyltransferase (EC 2.1.1.14). Genes: metE (A3860_18085, A0A1V9G225)
  5-methyltetrahydropteroyltri-L-glutamate + L-homocysteine = tetrahydropteroyltri-L-glutamate + L-methionine [RHEA:21196]

Sub-pathway: L-methionine from L-homocysteine (MetH route)
Step 1 of 1: methionine synthase (EC 2.1.1.13). Genes: A3860_14595 (A0A1V9G5D6)
  (6S)-5-methyl-5,6,7,8-tetrahydrofolate + L-homocysteine = (6S)-5,6,7,8-tetrahydrofolate + L-methionine [RHEA:11172]

Sub-pathway: O-acetyl-L-homoserine from L-homoserine
Step 1 of 1: homoserine O-acetyltransferase (EC 2.3.1.31). Genes: metXA (A3860_04400, A0A1V9FRK1)
  L-homoserine + acetyl-CoA = O-acetyl-L-homoserine + CoA [RHEA:13701]

Pathway: L-methionine biosynthesis via de novo pathway (amino-acid biosynthesis) in Niastella vici.
